Fatty acid biosynthesis in Thiopseudomonas alkaliphila

Class: Lipid metabolism. Proteins placed by automatic annotation (unreviewed entries).

Member: enoyl-[acyl-carrier-protein] reductase (NADH) (EC 1.3.1.9). Genes: AKN88_03170 (A0A0K1XCT5)
  a 2,3-saturated acyl-[ACP] + NAD(+) = a (2E)-enoyl-[ACP] + NADH + H(+) [RHEA:10240]
Member: 3-hydroxyacyl-[acyl-carrier-protein] dehydratase (EC 4.2.1.59); trans-2-decenoyl-[acyl-carrier-protein] isomerase (EC 5.3.3.14). Genes: fabA (AKN88_01120, A0A0K1XBD1)
  a (3R)-hydroxyacyl-[ACP] = a (2E)-enoyl-[ACP] + H2O [RHEA:13097]
  (3R)-hydroxydecanoyl-[ACP] = (2E)-decenoyl-[ACP] + H2O [RHEA:41860]
  (2E)-decenoyl-[ACP] = (3Z)-decenoyl-[ACP] [RHEA:23568]
Member: 3-oxoacyl-[acyl-carrier-protein] reductase (EC 1.1.1.100). Genes: fabG (AKN88_10320, A0A0K1XFV3)
  a (3R)-hydroxyacyl-[ACP] + NADP(+) = a 3-oxoacyl-[ACP] + NADPH + H(+) [RHEA:17397]
Member: beta-ketoacyl-[acyl-carrier-protein] synthase I (EC 2.3.1.41). Genes: AKN88_01125 (A0A0K1XBI3)
  a fatty acyl-[ACP] + malonyl-[ACP] + H(+) = a 3-oxoacyl-[ACP] + holo-[ACP] + CO2 [RHEA:22836]
  (3Z)-decenoyl-[ACP] + malonyl-[ACP] + H(+) = 3-oxo-(5Z)-dodecenoyl-[ACP] + holo-[ACP] + CO2 [RHEA:54940]
Member: beta-ketoacyl-[acyl-carrier-protein] synthase I (EC 2.3.1.41); beta-ketoacyl-[acyl-carrier-protein] synthase II (EC 2.3.1.179). Genes: AKN88_10330 (A0A0K1XGI0)
  a fatty acyl-[ACP] + malonyl-[ACP] + H(+) = a 3-oxoacyl-[ACP] + holo-[ACP] + CO2 [RHEA:22836]
  (9Z)-hexadecenoyl-[ACP] + malonyl-[ACP] + H(+) = 3-oxo-(11Z)-octadecenoyl-[ACP] + holo-[ACP] + CO2 [RHEA:55040]
Other members. Genes: AKN88_03955 (A0A0K1XDD7), AKN88_06575 (A0A0K1XEN9), acpP (AKN88_10325, A0A0K1XG11)
